Hexose metabolism in Marchantia polymorpha

Class: Carbohydrate metabolism. Proteins placed by automatic annotation (unreviewed entries).

Member: aldose 1-epimerase (EC 5.1.3.3). Genes: MARPO_0058s0080 (A0A2R6WTZ9)
  alpha-D-glucose = beta-D-glucose [RHEA:10264]
Member: hexokinase (EC 2.7.1.1). Genes: MARPO_0056s0008 (A0A2R6WUJ5), MARPO_0022s0069 (A0A2R6XCX8)
  a D-hexose + ATP = a D-hexose 6-phosphate + ADP + H(+) [RHEA:22740]
  D-fructose + ATP = D-fructose 6-phosphate + ADP + H(+) [RHEA:16125]
